S-adenosyl-L-methionine biosynthesis in Pelagerythrobacter rhizovicinus

Class: Amino-acid biosynthesis. Proteins placed by automatic annotation (unreviewed entries).

Sub-pathway: S-adenosyl-L-methionine from L-methionine
Step 1 of 1: methionine adenosyltransferase (EC 2.5.1.6). Genes: metK (ETX26_13890, A0A4Q2KL39)
  L-methionine + ATP + H2O = S-adenosyl-L-methionine + phosphate + diphosphate [RHEA:21080]
